3-deoxy-D-manno-octulosonate biosynthesis in Paracoccus suum

Class: Carbohydrate biosynthesis. Proteins placed by automatic annotation (unreviewed entries).

Sub-pathway: 3-deoxy-D-manno-octulosonate from D-ribulose 5-phosphate
Step 2 of 3: 3-deoxy-8-phosphooctulonate synthase (EC 2.5.1.55). Genes: kdsA (DRW48_13140, A0A344PM94)
  D-arabinose 5-phosphate + phosphoenolpyruvate + H2O = 3-deoxy-alpha-D-manno-2-octulosonate-8-phosphate + phosphate [RHEA:14053]
